Glycosylphosphatidylinositol-anchor biosynthesis in Auricularia subglabra TFB-10046 SS5

Class: Glycolipid biosynthesis. Proteins placed by automatic annotation (unreviewed entries).

Other members. Genes: AURDEDRAFT_116108 (J0LIX1)
